# Lysine biosynthesis - Myxococcus faecalis
KEGG pathway mfae00300
Organism: Myxococcus faecalis (Prokaryotes > Bacteria > Myxococcota > Myxococcus)
Projected from a reference pathway through KEGG orthologs, so not all of it need apply to this organism.
Only part of this genome's gene assignments is listed here.
Class: Metabolism > Amino acid metabolism

## Lysine biosynthesis, succinyl-DAP pathway, aspartate => lysine (module M00016, complete in this genome)
Step 1: L-Aspartate => 4-Phospho-L-aspartate. ATP + L-Aspartate <=> ADP + 4-Phospho-L-aspartate (R00480, EC 2.7.2.4). Catalysed by bifunctional aspartokinase / homoserine dehydrogenase 1: thrA (VZP55_05400), thrA (VZP55_39905).
Step 2: 4-Phospho-L-aspartate => L-Aspartate 4-semialdehyde. Reaction R02291.
Step 3: L-Aspartate 4-semialdehyde => (2S,4S)-4-Hydroxy-2,3,4,5-tetrahydrodipicolinate. L-Aspartate 4-semialdehyde + Pyruvate <=> (2S,4S)-4-Hydroxy-2,3,4,5-tetrahydrodipicolinate + H2O (R10147, EC 4.3.3.7). Catalysed by 4-hydroxy-tetrahydrodipicolinate synthase: dapA (VZP55_19670).
Step 4: (2S,4S)-4-Hydroxy-2,3,4,5-tetrahydrodipicolinate => 2,3,4,5-Tetrahydrodipicolinate. 2,3,4,5-Tetrahydrodipicolinate + NAD+ + H2O <=> (2S,4S)-4-Hydroxy-2,3,4,5-tetrahydrodipicolinate + NADH + H+ (R04198, EC 1.17.1.8). Catalysed by 4-hydroxy-tetrahydrodipicolinate reductase: dapB (VZP55_19675). Alternatively: 2,3,4,5-Tetrahydrodipicolinate + NADP+ + H2O <=> (2S,4S)-4-Hydroxy-2,3,4,5-tetrahydrodipicolinate + NADPH + H+ (R04199, EC 1.17.1.8). Catalysed by 4-hydroxy-tetrahydrodipicolinate reductase: dapB.
Step 5: 2,3,4,5-Tetrahydrodipicolinate => N-Succinyl-2-L-amino-6-oxoheptanedioate. Reaction R04365.
Step 6: N-Succinyl-2-L-amino-6-oxoheptanedioate <=> N-Succinyl-LL-2,6-diaminoheptanedioate. N-Succinyl-LL-2,6-diaminoheptanedioate + 2-Oxoglutarate <=> N-Succinyl-2-L-amino-6-oxoheptanedioate + L-Glutamate (R04475, EC 2.6.1.17). Catalysed by acetylornithine/N-succinyldiaminopimelate aminotransferase: VZP55_35645.
Step 7: N-Succinyl-LL-2,6-diaminoheptanedioate => LL-2,6-Diaminoheptanedioate. Reaction R02734.
Step 8: LL-2,6-Diaminoheptanedioate <=> meso-2,6-Diaminoheptanedioate (R02735, EC 5.1.1.7). Catalysed by diaminopimelate epimerase: dapF (VZP55_24285).
Step 9: meso-2,6-Diaminoheptanedioate => L-Lysine. Reaction R00451.

## Lysine biosynthesis, mediated by LysW, 2-aminoadipate => lysine (module M00031, partly present)
Step 1: L-2-Aminoadipate => LysW-gamma-L-alpha-aminoadipate. L-2-Aminoadipate + alpha-Aminoadipate carrier protein LysW + ATP <=> LysW-gamma-L-alpha-aminoadipate + ADP + Orthophosphate (R09775, EC 6.3.2.43). Catalysed by [lysine-biosynthesis-protein LysW]---L-2-aminoadipate ligase: VZP55_03500.
Step 2: LysW-gamma-L-alpha-aminoadipate => LysW-gamma-L-alpha-aminoadipyl 6-phosphate. LysW-gamma-L-alpha-aminoadipate + ATP <=> LysW-gamma-L-alpha-aminoadipyl 6-phosphate + ADP (R09776, EC 2.7.2.17). Catalysed by [amino group carrier protein]-L-2-aminoadipate/L-glutamate 6-kinase: VZP55_03520.
Step 3: LysW-gamma-L-alpha-aminoadipyl 6-phosphate => LysW-gamma-L-alpha-aminoadipate 6-semialdehyde. LysW-gamma-L-alpha-aminoadipyl 6-phosphate + NADPH + H+ <=> LysW-gamma-L-alpha-aminoadipate 6-semialdehyde + NADP+ + Orthophosphate (R09777, EC 1.2.1.103). Catalysed by [amino group carrier protein]-6-phospho-L-2-aminoadipate/5-phospho-L-glutamate reductase: argC (VZP55_03505), argC (VZP55_24020).
Step 4: LysW-gamma-L-alpha-aminoadipate 6-semialdehyde => LysW-gamma-L-lysine. Reaction R09778.
Step 5: LysW-gamma-L-lysine => L-Lysine. LysW-gamma-L-lysine + H2O <=> L-Lysine + alpha-Aminoadipate carrier protein LysW (R09779, EC 3.5.1.130). Catalysed by [amino group carrier protein]-lysine/ornithine hydrolase: VZP55_03525.

## Further reactions
meso-2,6-Diaminoheptanedioate => UDP-N-acetylmuramoyl-L-alanyl-gamma-D-glutamyl-meso-2,6-diaminopimelate. ATP + UDP-N-acetylmuramoyl-L-alanyl-D-glutamate + meso-2,6-Diaminoheptanedioate <=> ADP + Orthophosphate + UDP-N-acetylmuramoyl-L-alanyl-gamma-D-glutamyl-meso-2,6-diaminopimelate (R02788, EC 6.3.2.13). Catalysed by UDP-N-acetylmuramoyl-L-alanyl-D-glutamate--2,6-diaminopimelate ligase: VZP55_21525.
UDP-N-acetylmuramoyl-L-alanyl-gamma-D-glutamyl-meso-2,6-diaminopimelate => UDP-N-acetylmuramoyl-L-alanyl-D-glutamyl-6-carboxy-L-lysyl-D-alanyl-D-alanine. ATP + UDP-N-acetylmuramoyl-L-alanyl-gamma-D-glutamyl-meso-2,6-diaminopimelate + D-Alanyl-D-alanine <=> ADP + Orthophosphate + UDP-N-acetylmuramoyl-L-alanyl-D-glutamyl-6-carboxy-L-lysyl-D-alanyl-D-alanine (R04617, EC 6.3.2.10). Catalysed by UDP-N-acetylmuramoyl-tripeptide--D-alanyl-D-alanine ligase: murF (VZP55_21530).
L-Homoserine <=> L-Aspartate 4-semialdehyde. L-Homoserine + NAD+ <=> L-Aspartate 4-semialdehyde + NADH + H+ (R01773, EC 1.1.1.3). Catalysed by bifunctional aspartokinase / homoserine dehydrogenase 1: thrA.
L-Homoserine <=> L-Aspartate 4-semialdehyde. L-Homoserine + NADP+ <=> L-Aspartate 4-semialdehyde + NADPH + H+ (R01775, EC 1.1.1.3). Catalysed by bifunctional aspartokinase / homoserine dehydrogenase 1: thrA.

## Modules complete in this genome
Lysine biosynthesis, succinyl-DAP pathway, aspartate => lysine (M00016)
